Fatty acid degradation - Desulfobacula toluolica
KEGG pathway dto00071
Organism: Desulfobacula toluolica (Prokaryotes > Bacteria > Thermodesulfobacteriota > Desulfobacula)
Genes are placed on KEGG's reference pathway by orthology. The organism may not use every step.
Class: Metabolism > Lipid metabolism

Reactions
(S)-3-Hydroxyhexadecanoyl-CoA <=> 3-Oxopalmitoyl-CoA. (S)-3-Hydroxyhexadecanoyl-CoA + NAD+ <=> 3-Oxopalmitoyl-CoA + NADH + H+ (R04737, EC 1.1.1.35). Catalysed by 3-hydroxyacyl-CoA dehydrogenase: fadB (TOL2_C01680).
3-Oxopalmitoyl-CoA <=> Tetradecanoyl-CoA + Acetyl-CoA. Tetradecanoyl-CoA + Acetyl-CoA <=> CoA + 3-Oxopalmitoyl-CoA (R03991, EC 2.3.1.16). Catalysed by acetyl-CoA acyltransferase: fadA (TOL2_C01690).
(S)-3-Hydroxytetradecanoyl-CoA <=> 3-Oxotetradecanoyl-CoA. (S)-3-Hydroxytetradecanoyl-CoA + NAD+ <=> 3-Oxotetradecanoyl-CoA + NADH (R04739, EC 1.1.1.35). Catalysed by 3-hydroxyacyl-CoA dehydrogenase: fadB.
3-Oxotetradecanoyl-CoA <=> Lauroyl-CoA + Acetyl-CoA. Lauroyl-CoA + Acetyl-CoA <=> CoA + 3-Oxotetradecanoyl-CoA (R03858, EC 2.3.1.16). Catalysed by acetyl-CoA acyltransferase: fadA.
(S)-3-Hydroxydodecanoyl-CoA <=> 3-Oxododecanoyl-CoA. (S)-3-Hydroxydodecanoyl-CoA + NAD+ <=> 3-Oxododecanoyl-CoA + NADH + H+ (R04741, EC 1.1.1.35). Catalysed by 3-hydroxyacyl-CoA dehydrogenase: fadB.
3-Oxododecanoyl-CoA <=> Decanoyl-CoA + Acetyl-CoA. Decanoyl-CoA + Acetyl-CoA <=> CoA + 3-Oxododecanoyl-CoA (R04742, EC 2.3.1.16). Catalysed by acetyl-CoA acyltransferase: fadA.
(S)-Hydroxydecanoyl-CoA <=> 3-Oxodecanoyl-CoA. (S)-Hydroxydecanoyl-CoA + NAD+ <=> 3-Oxodecanoyl-CoA + NADH + H+ (R04743, EC 1.1.1.35). Catalysed by 3-hydroxyacyl-CoA dehydrogenase: fadB.
3-Oxodecanoyl-CoA <=> Octanoyl-CoA + Acetyl-CoA. Octanoyl-CoA + Acetyl-CoA <=> CoA + 3-Oxodecanoyl-CoA (R03778, EC 2.3.1.16). Catalysed by acetyl-CoA acyltransferase: fadA.
(S)-3-Hydroxyoctanoyl-CoA <=> 3-Oxooctanoyl-CoA. (S)-3-Hydroxyoctanoyl-CoA + NAD+ <=> 3-Oxooctanoyl-CoA + NADH + H+ (R04745, EC 1.1.1.35). Catalysed by 3-hydroxyacyl-CoA dehydrogenase: fadB.
3-Oxooctanoyl-CoA <=> Hexanoyl-CoA + Acetyl-CoA. Hexanoyl-CoA + Acetyl-CoA <=> CoA + 3-Oxooctanoyl-CoA (R04747, EC 2.3.1.16). Catalysed by acetyl-CoA acyltransferase: fadA.
(S)-Hydroxyhexanoyl-CoA <=> 3-Oxohexanoyl-CoA. (S)-Hydroxyhexanoyl-CoA + NAD+ <=> 3-Oxohexanoyl-CoA + NADH + H+ (R04748, EC 1.1.1.35). Catalysed by 3-hydroxyacyl-CoA dehydrogenase: fadB.
3-Oxohexanoyl-CoA <=> Butanoyl-CoA + Acetyl-CoA. Acetyl-CoA + Butanoyl-CoA <=> CoA + 3-Oxohexanoyl-CoA (R01177, EC 2.3.1.16, 2.3.1.9). Catalysed by acetyl-CoA C-acetyltransferase: atoB (TOL2_C06770), TOL2_C11420, thlA (TOL2_C35070); acetyl-CoA acyltransferase: fadA.
(S)-3-Hydroxybutanoyl-CoA <=> Acetoacetyl-CoA. (S)-3-Hydroxybutanoyl-CoA + NAD+ <=> Acetoacetyl-CoA + NADH + H+ (R01975, EC 1.1.1.35). Catalysed by 3-hydroxyacyl-CoA dehydrogenase: fadB.
Acetoacetyl-CoA <=> Acetyl-CoA. 2 Acetyl-CoA <=> CoA + Acetoacetyl-CoA (R00238, EC 2.3.1.16, 2.3.1.9). Catalysed by acetyl-CoA C-acetyltransferase: atoB, TOL2_C11420, thlA; acetyl-CoA acyltransferase: fadA.
Hexadecanoic acid <=> Palmitoyl-CoA. ATP + Hexadecanoic acid + CoA <=> AMP + Palmitoyl-CoA + Diphosphate (R01280, EC 6.2.1.3). Catalysed by long-chain-fatty-acid---CoA ligase: TOL2_C06860, lcfB (TOL2_C26900), lcfB2 (TOL2_C27090), lcfB3 (TOL2_C27260), lcfB4 (TOL2_C27460), lcfB5 (TOL2_C27650), fadD (TOL2_C37120), menE (TOL2_C38520).
Primary alcohol <=> Aldehyde. Primary alcohol + NAD+ <=> Aldehyde + NADH + H+ (R00623, EC 1.1.1.1). Catalysed by alcohol dehydrogenase: adh2 (TOL2_C28080); alcohol dehydrogenase: adh3 (TOL2_C28120).

Modules complete in this genome
beta-Oxidation, acyl-CoA synthesis (M00086)
